Organism: Mycobacterium lehmannii. Proteins placed by automatic annotation (unreviewed entries).

Member: ribonucleoside-diphosphate reductase (EC 1.17.4.1). Genes: AU192_19725 (A0A101A3I2), AU192_19785 (A0A124ENY2)
  a 2'-deoxyribonucleoside 5'-diphosphate + [thioredoxin]-disulfide + H2O = a ribonucleoside 5'-diphosphate + [thioredoxin]-dithiol [RHEA:23252]

Pathway: DNA replication (genetic information processing) in Mycobacterium lehmannii.
